A KEGG organism pathway
Organism: Corynebacterium massiliense (Prokaryotes > Bacteria > Actinomycetota > Corynebacterium)
Derived from the reference map by orthology, which does not show that the pathway is active here.

[Reaction sequence 1]
1) D-Fructose 6-phosphate => D-Glucosamine 6-phosphate. L-Glutamine + D-Fructose 6-phosphate <=> L-Glutamate + D-Glucosamine 6-phosphate (R00768, EC 2.6.1.16). Catalysed by glutamine---fructose-6-phosphate transaminase (isomerizing): glmS (CMASS_02035).
2) D-Glucosamine 6-phosphate <=> alpha-D-Glucosamine 1-phosphate. alpha-D-Glucosamine 1-phosphate <=> D-Glucosamine 6-phosphate (R02060, EC 5.4.2.10). Catalysed by phosphoglucosamine mutase: glmM (CMASS_02015).
3) alpha-D-Glucosamine 1-phosphate => N-Acetyl-alpha-D-glucosamine 1-phosphate. Acetyl-CoA + alpha-D-Glucosamine 1-phosphate <=> CoA + N-Acetyl-alpha-D-glucosamine 1-phosphate (R05332, EC 2.3.1.157). Catalysed by bifunctional UDP-N-acetylglucosamine pyrophosphorylase / glucosamine-1-phosphate N-acetyltransferase: glmU (CMASS_03615).
4) N-Acetyl-alpha-D-glucosamine 1-phosphate => UDP-N-acetyl-alpha-D-glucosamine. UTP + N-Acetyl-alpha-D-glucosamine 1-phosphate <=> Diphosphate + UDP-N-acetyl-alpha-D-glucosamine (R00416, EC 2.7.7.23). Catalysed by bifunctional UDP-N-acetylglucosamine pyrophosphorylase / glucosamine-1-phosphate N-acetyltransferase: glmU.
5) UDP-N-acetyl-alpha-D-glucosamine => UDP-N-acetyl-3-(1-carboxyvinyl)-D-glucosamine. Phosphoenolpyruvate + UDP-N-acetyl-alpha-D-glucosamine <=> UDP-N-acetyl-3-(1-carboxyvinyl)-D-glucosamine + Orthophosphate (R00660, EC 2.5.1.7). Catalysed by UDP-N-acetylglucosamine 1-carboxyvinyltransferase: murA (CMASS_08520).
6) UDP-N-acetyl-3-(1-carboxyvinyl)-D-glucosamine => UDP-N-acetylmuramate. UDP-N-acetylmuramate + NAD+ <=> UDP-N-acetyl-3-(1-carboxyvinyl)-D-glucosamine + NADH + H+ (R03191, EC 1.3.1.98). Catalysed by UDP-N-acetylmuramate dehydrogenase: murB (CMASS_01205). Alternatively: UDP-N-acetylmuramate + NADP+ <=> UDP-N-acetyl-3-(1-carboxyvinyl)-D-glucosamine + NADPH + H+ (R03192, EC 1.3.1.98). Catalysed by UDP-N-acetylmuramate dehydrogenase: murB.

[Reaction sequence 2]
1) D-Fructose 6-phosphate <=> D-Mannose 6-phosphate. D-Mannose 6-phosphate <=> D-Fructose 6-phosphate (R00772, EC 5.3.1.8). Catalysed by mannose-6-phosphate isomerase: manA (CMASS_02650).
2) D-Mannose 6-phosphate <=> D-Mannose 1-phosphate (R01818, EC 5.4.2.8). Catalysed by phosphomannomutase: CMASS_00870, algC (CMASS_02620).
3) D-Mannose 1-phosphate <=> GDP-mannose. GTP + D-Mannose 1-phosphate <=> Diphosphate + GDP-mannose (R00885, EC 2.7.7.13). Catalysed by mannose-1-phosphate guanylyltransferase: hddC (CMASS_02600).

[Reaction sequence 3]
1) alpha-D-Galactose => alpha-D-Galactose 1-phosphate. ATP + alpha-D-Galactose <=> ADP + alpha-D-Galactose 1-phosphate (R01092, EC 2.7.1.6). Catalysed by galactokinase: galK (CMASS_02465), CMASS_07345.
2) alpha-D-Galactose 1-phosphate <=> UDP-alpha-D-galactose. UDP-glucose + alpha-D-Galactose 1-phosphate <=> D-Glucose 1-phosphate + UDP-alpha-D-galactose (R00955, EC 2.7.7.12). Catalysed by UDPglucose--hexose-1-phosphate uridylyltransferase: galT (CMASS_02460).

[Reaction sequence 4]
1) UDP-glucose <=> UDP-alpha-D-galactose (R00291, EC 5.1.3.2). Catalysed by UDP-glucose 4-epimerase: galE (CMASS_06155).
2) UDP-alpha-D-galactose <=> UDP-alpha-D-galactofuranose (R00505, EC 5.4.99.9). Catalysed by UDP-galactopyranose mutase: glf (CMASS_09740).

[Reaction sequence 5 (genes listed for only part of it)]
1) alpha-D-Glucose => alpha-D-Glucose 6-phosphate. ATP + alpha-D-Glucose <=> ADP + alpha-D-Glucose 6-phosphate (R01786, EC 2.7.1.2). Catalysed by glucokinase: glkA (CMASS_07160). Alternatively: Polyphosphate + alpha-D-Glucose <=> Polyphosphate + alpha-D-Glucose 6-phosphate (R02189, EC 2.7.1.63). Catalysed by polyphosphate glucokinase: ppgK (CMASS_06080).
2) alpha-D-Glucose 6-phosphate <=> D-Glucose 1-phosphate. Reaction R00959. No gene is listed for this step.
3) D-Glucose 1-phosphate <=> UDP-glucose. UTP + D-Glucose 1-phosphate <=> Diphosphate + UDP-glucose (R00289, EC 2.7.7.9). Catalysed by UTP--glucose-1-phosphate uridylyltransferase: gtaB (CMASS_03325).

[Further reactions]
  UDP-glucose => UDP-glucuronate. UDP-glucose + H2O + 2 NAD+ <=> UDP-glucuronate + 2 NADH + 2 H+ (R00286, EC 1.1.1.22). Catalysed by UDPglucose 6-dehydrogenase: tuaD (CMASS_09540).
  D-Glucosamine 6-phosphate => D-Fructose 6-phosphate. D-Glucosamine 6-phosphate + H2O <=> D-Fructose 6-phosphate + Ammonia (R00765, EC 3.5.99.6). Catalysed by glucosamine-6-phosphate deaminase: nagB (CMASS_08845).
  N-Acetyl-D-glucosamine 6-phosphate => D-Glucosamine 6-phosphate. N-Acetyl-D-glucosamine 6-phosphate + H2O <=> D-Glucosamine 6-phosphate + Acetate (R02059, EC 3.5.1.25). Catalysed by N-acetylglucosamine-6-phosphate deacetylase: nagA (CMASS_08850).
  N-Acetyl-D-glucosamine => N-Acetyl-D-glucosamine 6-phosphate. Protein N(pi)-phospho-L-histidine + N-Acetyl-D-glucosamine <=> Protein histidine + N-Acetyl-D-glucosamine 6-phosphate (R05199, EC 2.7.1.193). Catalysed by N-acetylglucosamine PTS system EIICBA or EIICB component: ptsG (CMASS_08855).
  Chitobiose => N-Acetyl-D-glucosamine. Chitobiose + H2O <=> 2 N-Acetyl-D-glucosamine (R00022, EC 3.2.1.52). Catalysed by beta-N-acetylhexosaminidase: nagZ (CMASS_09575).
  alpha-D-Glucose 6-phosphate <=> beta-D-Fructose 6-phosphate (R02740, EC 5.3.1.9). Catalysed by glucose-6-phosphate isomerase: pgi (CMASS_03210).
  alpha-D-Glucose 6-phosphate <=> D-Fructose 6-phosphate (R13199, EC 5.3.1.9). Catalysed by glucose-6-phosphate isomerase: pgi.
  D-Glucose 1-phosphate <=> ADP-glucose. ATP + D-Glucose 1-phosphate <=> Diphosphate + ADP-glucose (R00948, EC 2.7.7.27). Catalysed by glucose-1-phosphate adenylyltransferase: glgC (CMASS_04105).
  UDP-glucose => UDP-6-sulfoquinovose. UDP-glucose + Sulfite <=> UDP-6-sulfoquinovose + H2O (R05775, EC 3.13.1.1). Catalysed by UDP-sulfoquinovose synthase: CMASS_03505.
  UDP-L-arabinose <=> UDP-L-arabinofuranose (R09009, EC 5.4.99.9). Catalysed by UDP-galactopyranose mutase: glf.

This pathway is Amino sugar and nucleotide sugar metabolism - Corynebacterium massiliense.
KEGG pathway cmas00520
Class: Metabolism > Glycan biosynthesis and metabolism

[Modules complete in this genome]
  UDP-Gal biosynthesis, Gal => UDP-Gal (M00554)
  UDP-GlcNAc biosynthesis, prokaryotes, Fru-6P => UDP-GlcNAc (M00909)
  UDP-MurNAc biosynthesis, Fru-6P => UDP-MurNAc (M00995)
  UDP-Galf biosynthesis, UDP-Glc => UDP-Galf (M01004)
  GDP-Man biosynthesis, Fru-6P => GDP-Man (M01000)
